Organism: Morganella psychrotolerans. Proteins placed by automatic annotation (unreviewed entries).

Sub-pathway: dTMP from thymine
Step 1 of 2: thymidine phosphorylase (EC 2.4.2.4); pyrimidine-nucleoside phosphorylase (EC 2.4.2.2). Genes: deoA (AYY18_13665, A0A1B8HTS5)
  thymidine + phosphate = 2-deoxy-alpha-D-ribose 1-phosphate + thymine [RHEA:16037]

Pathway: dTMP biosynthesis via salvage pathway (pyrimidine metabolism) in Morganella psychrotolerans.
